Lipid metabolism > glycerolipid metabolism > phosphatidylglycerol biosynthesis > phosphatidylglycerophosphate phosphatase (PTPMT)
Chenopodium quinoa, MapMan bin assignment (MapMan store resource 546)

Identifier: 5.2.7.4
Parent bin: Lipid metabolism > glycerolipid metabolism > phosphatidylglycerol biosynthesis

Genes assigned to this bin (4):
aur62018893-ra, aur62033277-ra, aur62021365-ra, aur62007127-ra
